Malonyl-CoA biosynthesis in Fluviicola taffensis DSM 16823

Class: Lipid metabolism. Proteins placed by automatic annotation (unreviewed entries).

Sub-pathway: malonyl-CoA from acetyl-CoA
Step 1 of 1: biotin carboxylase (EC 6.3.4.14). Genes: Fluta_1253 (F2IC22)
  N(6)-biotinyl-L-lysyl-[protein] + hydrogencarbonate + ATP = N(6)-carboxybiotinyl-L-lysyl-[protein] + ADP + phosphate + H(+) [RHEA:13501]
Step 1 of 1: acetyl-CoA carboxytransferase (EC 2.1.3.15). Genes: accD (Fluta_2371, F2ICB1), accA (Fluta_0608, F2IGK6)
  N(6)-carboxybiotinyl-L-lysyl-[protein] + acetyl-CoA = N(6)-biotinyl-L-lysyl-[protein] + malonyl-CoA [RHEA:54728]
